Coenzyme metabolism > FMN/FAD biosynthesis > FAD pyrophosphatase
Triticum dicoccoides, MapMan bin assignment (PLAZA 5.0)

Identifier: 7.10.12
Parent bin: Coenzyme metabolism > FMN/FAD biosynthesis

Genes assigned to this bin (2):
- TRIDC5AG051680
- TRIDC5BG056040
